CTP biosynthesis via de novo pathway in Candidatus Arcanibacter lacustris

Class: Pyrimidine metabolism. Proteins placed by automatic annotation (unreviewed entries).

Sub-pathway: UDP from UMP (UMPK route)
Step 1 of 1: UMP kinase (EC 2.7.4.22). Genes: pyrH (SZ25_00714, A0A0F5MNR7)
  UMP + ATP = UDP + ADP [RHEA:24400]

Sub-pathway: CTP from UDP
Step 2 of 2: CTP synthase (glutamine hydrolyzing) (EC 6.3.4.2). Genes: pyrG (SZ25_00229, A0A0F5MPB4)
  UTP + L-glutamine + ATP + H2O = CTP + L-glutamate + ADP + phosphate + 2 H(+) [RHEA:26426]
  UTP + NH4(+) + ATP = CTP + ADP + phosphate + 2 H(+) [RHEA:16597]
  L-glutamine + H2O = L-glutamate + NH4(+) [RHEA:15889]
